Protein lipoylation via endogenous pathway in Micromonospora echinofusca

Class: Protein modification. Proteins placed by automatic annotation (unreviewed entries).

Sub-pathway: protein N(6)-(lipoyl)lysine from octanoyl-[acyl-carrier-protein]
Step 1 of 2: lipoyl(octanoyl) transferase (EC 2.3.1.181). Genes: lipB (GA0070610_1260, A0A1C5G648)
  octanoyl-[ACP] + L-lysyl-[protein] = N(6)-octanoyl-L-lysyl-[protein] + holo-[ACP] + H(+) [RHEA:17665]
Step 2 of 2: lipoyl synthase (EC 2.8.1.8). Genes: lipA (GA0070610_1258, A0A1C5G5M7)
  [[Fe-S] cluster scaffold protein carrying a second [4Fe-4S](2+) cluster] + N(6)-octanoyl-L-lysyl-[protein] + 2 oxidized [2Fe-2S]-[ferredoxin] + 2 S-adenosyl-L-methionine + 4 H(+) = [[Fe-S] cluster scaffold protein] + N(6)-[(R)-dihydrolipoyl]-L-lysyl-[protein] + 4 Fe(3+) + 2 hydrogen sulfide + 2 5'-deoxyadenosine + 2 L-methionine + 2 reduced [2Fe-2S]-[ferredoxin] [RHEA:16585]
